Tetrahydrofolate biosynthesis in Cocos nucifera

Class: Cofactor biosynthesis. Proteins placed by automatic annotation (unreviewed entries).

Sub-pathway: 2-amino-4-hydroxy-6-hydroxymethyl-7,8-dihydropteridine diphosphate from 7,8-dihydroneopterin triphosphate
Step 3 of 4: dihydroneopterin aldolase (EC 4.1.2.25). Genes: COCNU_12G001310 (A0A8K0IR76), COCNU_01G003160 (A0A8K0MU02)
  7,8-dihydroneopterin = 6-hydroxymethyl-7,8-dihydropterin + glycolaldehyde [RHEA:10540]

Sub-pathway: 4-aminobenzoate from chorismate
Step 1 of 2: aminodeoxychorismate synthase (EC 2.6.1.85). Genes: COCNU_02G019330 (A0A8K0I0S1)
  chorismate + L-glutamine = 4-amino-4-deoxychorismate + L-glutamate [RHEA:11672]

Sub-pathway: 7,8-dihydrofolate from 2-amino-4-hydroxy-6-hydroxymethyl-7,8-dihydropteridine diphosphate and 4-aminobenzoate
Step 1 of 2: dihydropteroate synthase (EC 2.5.1.15); 2-amino-4-hydroxy-6-hydroxymethyldihydropteridine diphosphokinase (EC 2.7.6.3). Genes: COCNU_06G015910 (A0A8K0IDD6)
  (7,8-dihydropterin-6-yl)methyl diphosphate + 4-aminobenzoate = 7,8-dihydropteroate + diphosphate [RHEA:19949]
  6-hydroxymethyl-7,8-dihydropterin + ATP = (7,8-dihydropterin-6-yl)methyl diphosphate + AMP + H(+) [RHEA:11412]

Sub-pathway: 5,6,7,8-tetrahydrofolate from 7,8-dihydrofolate
Step 1 of 1: dihydrofolate reductase (EC 1.5.1.3); thymidylate synthase (EC 2.1.1.45). Genes: COCNU_14G012010 (A0A8K0IWQ5)
  (6S)-5,6,7,8-tetrahydrofolate + NADP(+) = 7,8-dihydrofolate + NADPH + H(+) [RHEA:15009]
  dUMP + (6R)-5,10-methylene-5,6,7,8-tetrahydrofolate = 7,8-dihydrofolate + dTMP [RHEA:12104]

Not placed at a step:
Other members. Genes: COCNU_02G007100 (A0A8K0MWS3)
